Myo-inositol biosynthesis in Steccherinum ochraceum

Class: Polyol metabolism. Proteins placed by automatic annotation (unreviewed entries).

Sub-pathway: myo-inositol from D-glucose 6-phosphate
Step 1 of 2: inositol-3-phosphate synthase (EC 5.5.1.4). Genes: INO1 (EIP91_007729, A0A4R0RQE2)
  D-glucose 6-phosphate = 1D-myo-inositol 3-phosphate [RHEA:10716]
Step 2 of 2: inositol-phosphate phosphatase (EC 3.1.3.25). Genes: EIP91_011153 (A0A4R0RYP9)
  a myo-inositol phosphate + H2O = myo-inositol + phosphate [RHEA:24056]
